# Brassinosteroid biosynthesis - Spinacia oleracea (spinach)
KEGG pathway soe00905
Organism: Spinacia oleracea (spinach) (Eukaryotes > Plants > Eudicots > Goosefoot family)
Projected from a reference pathway through KEGG orthologs, so not all of it need apply to this organism.
Only part of this genome's gene assignments is listed here.
Class: Metabolism > Metabolism of terpenoids and polyketides

Castasterone biosynthesis, plants, campesterol => castasterone (module M00371, complete in this genome):
(1) Campesterol => 22alpha-Hydroxy-campesterol. Campesterol + Oxygen + [Reduced NADPH---hemoprotein reductase] <=> 22alpha-Hydroxy-campesterol + [Oxidized NADPH---hemoprotein reductase] + H2O (R07445, EC 1.14.14.178). Catalysed by steroid 22S-hydroxylase: 110797811.
(2) 22alpha-Hydroxy-campesterol => (22S)-22-Hydroxycampest-4-en-3-one. 22alpha-Hydroxy-campesterol + [Reduced NADPH---hemoprotein reductase] + Oxygen <=> (22S)-22-Hydroxycampest-4-en-3-one + [Oxidized NADPH---hemoprotein reductase] + 2 H2O (R07446, EC 1.14.19.79). Catalysed by 3beta,22alpha-dihydroxysteroid 3-dehydrogenase: 110785503, 110802180.
(3) (22S)-22-Hydroxycampest-4-en-3-one => 22alpha-Hydroxy-5alpha-campestan-3-one. (22S)-22-Hydroxycampest-4-en-3-one + NADPH + H+ <=> 22alpha-Hydroxy-5alpha-campestan-3-one + NADP+ (R07447, EC 1.3.1.22). Catalysed by steroid 5-alpha-reductase: 110789553, 110800909.
(4) 22alpha-Hydroxy-5alpha-campestan-3-one => 3-Dehydro-6-deoxoteasterone. 22alpha-Hydroxy-5alpha-campestan-3-one + [Reduced NADPH---hemoprotein reductase] + Oxygen <=> 3-Dehydro-6-deoxoteasterone + [Oxidized NADPH---hemoprotein reductase] + H2O (R07791, EC 1.14.14.147). Catalysed by 3-epi-6-deoxocathasterone 23-monooxygenase: 110798894; 3-epi-6-deoxocathasterone 23-monooxygenase: 110785866.
(5) 3-Dehydro-6-deoxoteasterone <=> 6-Deoxotyphasterol. Reaction R07473.
(6) 6-Deoxotyphasterol => 6-Deoxocastasterone. 6-Deoxotyphasterol + NADPH + H+ + Oxygen <=> 6-Deoxocastasterone + NADP+ + H2O (R07474, EC 1.14.-.-). Catalysed by typhasterol/6-deoxotyphasterol 2alpha-hydroxylase: 110803966.
(7) 6-Deoxocastasterone => 6alpha-Hydroxycastasterone. 6-Deoxocastasterone + Oxygen + [Reduced NADPH---hemoprotein reductase] <=> 6alpha-Hydroxycastasterone + H2O + [Oxidized NADPH---hemoprotein reductase] (R07450, EC 1.14.14.179). Catalysed by brassinosteroid 6-oxygenase: 110793171.
(8) 6alpha-Hydroxycastasterone => Castasterone. 6alpha-Hydroxycastasterone + Oxygen + [Reduced NADPH---hemoprotein reductase] <=> Castasterone + 2 H2O + [Oxidized NADPH---hemoprotein reductase] (R07451, EC 1.14.14.179). Catalysed by brassinosteroid 6-oxygenase: 110793171.

Further reactions:
- Campest-4-en-3-one => 5alpha-Campestan-3-one. Campest-4-en-3-one + NADPH + H+ <=> 5alpha-Campestan-3-one + NADP+ (R07429, EC 1.3.1.22). Catalysed by steroid 5-alpha-reductase: 110789553, 110800909.
- 5alpha-Campestan-3-one => 22alpha-Hydroxy-5alpha-campestan-3-one. 5alpha-Campestan-3-one + Oxygen + [Reduced NADPH---hemoprotein reductase] <=> 22alpha-Hydroxy-5alpha-campestan-3-one + [Oxidized NADPH---hemoprotein reductase] + H2O (R07453, EC 1.14.14.178). Catalysed by steroid 22S-hydroxylase: 110797811.
- 6-Deoxocathasterone => 6-Deoxoteasterone. 6-Deoxocathasterone + Oxygen <=> 6-Deoxoteasterone + H2O (R07448, EC 1.14.-.-). Catalysed by 3-epi-6-deoxocathasterone 23-monooxygenase: 110798894; 3-epi-6-deoxocathasterone 23-monooxygenase: 110785866.
- 3-Dehydro-6-deoxoteasterone => 3-Dehydroteasterone. 3-Dehydro-6-deoxoteasterone + 2 Oxygen + 2 [Reduced NADPH---hemoprotein reductase] <=> 3-Dehydroteasterone + 3 H2O + 2 [Oxidized NADPH---hemoprotein reductase] (R07457, EC 1.14.14.179). Catalysed by brassinosteroid 6-oxygenase: 110793171.
- Typhasterol => Castasterone. Typhasterol + NADPH + H+ + Oxygen <=> Castasterone + NADP+ + H2O (R07470, EC 1.14.-.-). Catalysed by typhasterol/6-deoxotyphasterol 2alpha-hydroxylase: 110803966.
- 6-Deoxoteasterone => Teasterone. 6-Deoxoteasterone + 2 Oxygen + 2 [Reduced NADPH---hemoprotein reductase] <=> Teasterone + 3 H2O + 2 [Oxidized NADPH---hemoprotein reductase] (R07455, EC 1.14.14.179). Catalysed by brassinosteroid 6-oxygenase: 110793171.
- 6-Deoxoteasterone <=> 3-Dehydro-6-deoxoteasterone. 6-Deoxoteasterone + [Reduced NADPH---hemoprotein reductase] + Oxygen <=> 3-Dehydro-6-deoxoteasterone + [Oxidized NADPH---hemoprotein reductase] + 2 H2O (R12965, EC 1.14.19.79). Catalysed by 3beta,22alpha-dihydroxysteroid 3-dehydrogenase: 110785503, 110802180.
- 3-epi-6-Deoxocathasterone => 6-Deoxotyphasterol. 3-epi-6-Deoxocathasterone + [Reduced NADPH---hemoprotein reductase] + Oxygen <=> 6-Deoxotyphasterol + [Oxidized NADPH---hemoprotein reductase] + H2O (R07792, EC 1.14.14.147). Catalysed by 3-epi-6-deoxocathasterone 23-monooxygenase: 110798894; 3-epi-6-deoxocathasterone 23-monooxygenase: 110785866.
- 6-Deoxotyphasterol => Typhasterol. 6-Deoxotyphasterol + 2 Oxygen + 2 [Reduced NADPH---hemoprotein reductase] <=> Typhasterol + 3 H2O + 2 [Oxidized NADPH---hemoprotein reductase] (R07458, EC 1.14.14.179). Catalysed by brassinosteroid 6-oxygenase: 110793171.
- Campestanol => 6-Deoxocathasterone. Campestanol + Oxygen + [Reduced NADPH---hemoprotein reductase] <=> 6-Deoxocathasterone + [Oxidized NADPH---hemoprotein reductase] + H2O (R07454, EC 1.14.14.178). Catalysed by steroid 22S-hydroxylase: 110797811.
- 6-Oxocampestanol => Cathasterone. 6-Oxocampestanol + Oxygen + NADPH <=> Cathasterone + NADP+ + H2O (R07430, EC 1.14.13.-). Catalysed by steroid 22S-hydroxylase: 110797811.
- Cathasterone => Teasterone. Cathasterone + Oxygen + Reduced acceptor <=> Teasterone + H2O + Acceptor (R07431, EC 1.14.-.-). Catalysed by 3-epi-6-deoxocathasterone 23-monooxygenase: 110798894; 3-epi-6-deoxocathasterone 23-monooxygenase: 110785866.
- Campest-4-en-3-one => (22S)-22-Hydroxycampest-4-en-3-one. Campest-4-en-3-one + Oxygen + [Reduced NADPH---hemoprotein reductase] <=> (22S)-22-Hydroxycampest-4-en-3-one + [Oxidized NADPH---hemoprotein reductase] + H2O (R07452, EC 1.14.14.178). Catalysed by steroid 22S-hydroxylase: 110797811.
- (22S)-22-Hydroxycampest-4-en-3-one => (22R,23R)-22,23-Dihydroxy-campest-4-en-3-one. (22S)-22-Hydroxycampest-4-en-3-one + [Reduced NADPH---hemoprotein reductase] + Oxygen <=> (22R,23R)-22,23-Dihydroxy-campest-4-en-3-one + [Oxidized NADPH---hemoprotein reductase] + H2O (R07787, EC 1.14.14.147). Catalysed by 3-epi-6-deoxocathasterone 23-monooxygenase: 110798894; 3-epi-6-deoxocathasterone 23-monooxygenase: 110785866.
- 22alpha-Hydroxy-campesterol => (22R,23R)-22,23-Dihydroxycampesterol. 22alpha-Hydroxy-campesterol + [Reduced NADPH---hemoprotein reductase] + Oxygen <=> (22R,23R)-22,23-Dihydroxycampesterol + [Oxidized NADPH---hemoprotein reductase] + H2O (R07786, EC 1.14.14.147). Catalysed by 3-epi-6-deoxocathasterone 23-monooxygenase: 110798894; 3-epi-6-deoxocathasterone 23-monooxygenase: 110785866.

Modules complete in this genome:
- Castasterone biosynthesis, plants, campesterol => castasterone (M00371)
